Glutathione metabolism in Kosakonia radicincitans
Subsystem of 283686.18 (emmamglass/ProbioticsAndWomensHealth), a genome-scale metabolic model of Kosakonia radicincitans. It holds 13 reactions and 20 genes.
The model file names no subsystems; reactions are grouped by the subsystem or pathway that their identifiers have in BiGG, VMH, KEGG or MetaCyc, so a group may be only a fragment of its pathway.
Gene identifiers with a prefix, such as krd:A3780_23150, appear to be sequence matches in KEGG and can belong to other species.

- R-S-Glutathione + H2O <=> R-S-Cysteinylglycine + L-Glutamate in the cytosol. (5-Glutamyl)-peptide:amino-acid 5-glutamyltransferase (EC 2.3.2.2), encoded by krd:A3780_23150 or krd:A3780_03480 or bxe:Bxe_B1050.
- H2O + GSH <=> L-Glutamate + Cys-Gly in the cytosol. Glutathione Gamma-Glutamylaminopeptidase (EC 2.3.2.2, 3.4.19.13), encoded by krd:A3780_23150 or krd:A3780_03480 or bxe:Bxe_B1050.
- ATP + L-Glutamate + L-Cysteine => gamma-Glutamylcysteine + ADP + Phosphate + H+ in the cytosol. Gamma-Glutamylcysteine Synthetase (EC 6.3.2.2), encoded by krd:A3780_18420 or mdr:MDOR_17750 or krd:A3780_16625.
- ATP + Glycine + gamma-Glutamylcysteine => ADP + Phosphate + GSH + H+ in the cytosol. Glutathione Synthase (EC 6.3.2.3), encoded by kor:AWR26_03965.
- L-Amino acid + GSH <=> (5-L-Glutamyl)-L-amino acid + Cys-Gly in the cytosol. Glutathione:L-Amino-Acid 5-Glutamyltransferase (EC 2.3.2.2), encoded by krd:A3780_23150 or krd:A3780_03480 or bxe:Bxe_B1050.
- Cys-Gly + H2O <=> Glycine + L-Cysteine in the cytosol. L-cysteinylglycine dipeptidase (EC 3.4.11.1, 3.4.11.2, 3.4.11.23), encoded by geb:GM18_3477 or hsd:SD1D_1627 or krd:A3780_07900 or krd:A3780_17190 or kor:AWR26_22360 or kor:AWR26_20220.
- R-S-Cysteinylglycine + H2O <=> R-S-Alanine + Glycine in the cytosol. Cytosol Aminopeptidase (EC 3.4.11.1, 3.4.11.2, 3.4.11.23), encoded by geb:GM18_3477 or hsd:SD1D_1627 or krd:A3780_07900 or krd:A3780_17190 or kor:AWR26_22360 or kor:AWR26_20220.
- H2O2 + 2 GSH => 2 H2O + Oxidized glutathione in the cytosol. GLUTATHIONE PEROXIDASE 6 (EC 1.11.1.9), encoded by krd:A3780_09490 or krd:A3780_16235.
- NADPH + H+ + Oxidized glutathione <=> NADP + 2 GSH in the cytosol. Glutathione Reductase (Nadph) (EC 1.6.4.2, 1.8.1.7), encoded by krd:A3780_23625.
- ATP + GSH + Spermidine => Glutathionylspermidine + ADP + Phosphate + H+ in the cytosol. gamma-L-Glutamyl-L-cysteinyl-glycine:spermidine ligase (ADP-forming) (EC 6.3.1.8, 6.3.1.9), encoded by rrf:F11_19045 or orb:IPMB12_02005.
- H2O + Glutathionylspermidine <=> GSH + Spermidine in the cytosol. gamma-L-Glutamyl-L-cysteinyl-glycine:spermidine amidase (EC 3.5.1.-, 3.5.1.78), encoded by rrf:F11_19045 or orb:IPMB12_02005.
- Cadaverine + S-Adenosylmethioninamine <=> Aminopropylcadaverine + H+ + 5-Methylthioadenosine in the cytosol. S-adenosylmethioninamine:cadaverine 3-aminopropyltransferase (EC 2.5.1.16), encoded by kor:AWR26_20865.
- NADP + Isocitrate => NADPH + CO2 + 2-Oxoglutarate in the cytosol. Isocitrate Dehydrogenase (Nadp+) (EC 1.1.1.42), encoded by krd:A3780_09020.